UMP biosynthesis via de novo pathway in candidate division MSBL1 archaeon SCGC-AAA382F02

Class: Pyrimidine metabolism. Proteins placed by automatic annotation (unreviewed entries).

Sub-pathway: (S)-dihydroorotate from bicarbonate
Step 1 of 3: carbamoyl-phosphate synthase (glutamine-hydrolyzing) (EC 6.3.5.5); glutaminase (EC 3.5.1.2). Genes: carA (AKJ53_00240, A0A133VJ49)
  hydrogencarbonate + L-glutamine + 2 ATP + H2O = carbamoyl phosphate + L-glutamate + 2 ADP + phosphate + 2 H(+) [RHEA:18633]
  L-glutamine + H2O = L-glutamate + NH4(+) [RHEA:15889]
Step 1 of 3: carbamoyl-phosphate synthase (glutamine-hydrolyzing) (EC 6.3.5.5); carbamoyl-phosphate synthase (ammonia) (EC 6.3.4.16). Genes: carB (AKJ53_00245, A0A133VJ45)
  hydrogencarbonate + L-glutamine + 2 ATP + H2O = carbamoyl phosphate + L-glutamate + 2 ADP + phosphate + 2 H(+) [RHEA:18633]
  hydrogencarbonate + NH4(+) + 2 ATP = carbamoyl phosphate + 2 ADP + phosphate + 2 H(+) [RHEA:18029]

Sub-pathway: UMP from orotate
Step 1 of 2: orotate phosphoribosyltransferase (EC 2.4.2.10). Genes: pyrE (AKJ53_01795, A0A133VHI0)
  orotidine 5'-phosphate + diphosphate = orotate + 5-phospho-alpha-D-ribose 1-diphosphate [RHEA:10380]
Step 2 of 2: orotidine-5'-phosphate decarboxylase (EC 4.1.1.23). Genes: pyrF (AKJ53_01790, A0A133VHJ6)
  orotidine 5'-phosphate + H(+) = UMP + CO2 [RHEA:11596]
